Organism: Mongoliitalea lutea. Proteins placed by automatic annotation (unreviewed entries).

Sub-pathway: 1,4-dihydroxy-2-naphthoate from chorismate
Step 2 of 7: 2-succinyl-5-enolpyruvyl-6-hydroxy-3-cyclohexene-1-carboxylic-acid synthase (EC 2.2.1.9). Genes: menD (GCM10008106_10780, A0A8J3CXQ0)
  isochorismate + 2-oxoglutarate + H(+) = 5-enolpyruvoyl-6-hydroxy-2-succinyl-cyclohex-3-ene-1-carboxylate + CO2 [RHEA:25593]
Step 6 of 7: 1,4-dihydroxy-2-naphthoyl-CoA synthase (EC 4.1.3.36). Genes: menB (GCM10008106_02920, A0A8J3CVN7)
  2-succinylbenzoyl-CoA + H(+) = 1,4-dihydroxy-2-naphthoyl-CoA + H2O [RHEA:26562]

Pathway: 1,4-dihydroxy-2-naphthoate biosynthesis (quinol/quinone metabolism) in Mongoliitalea lutea.
